Lipid metabolism > lipid degradation > sphingolipid degradation > glucosylceramidase (GCD)
Zea mays, MapMan bin assignment (PLAZA 5.0)

Identifier: 5.7.5.1
Parent bin: Lipid metabolism > lipid degradation > sphingolipid degradation

Genes assigned to this bin (4):
LOC100279895, LOC100383283, LOC103647301, LOC103652830
